MapMan bin: 18 > 6 > 3
Species: Solanum tuberosum
Database: MapMan bin assignment (Mercator4 v7, UniTato)
Identifier: 18.6.3
Parent bin: Protein modification > ADP-ribosylation

Genes assigned to this bin (12):
PGSC0003DMG400004960 Soltu.DM.08G022220 Soltu.DM.12G009920 Soltu.DM.09G014520 Soltu.DM.04G031810 Soltu.DM.06G018860 Sotub09g017320 Soltu.DM.04G031800 Soltu.DM.04G031790 Soltu.DM.08G003700 Soltu.DM.09G016050 Sotub09g013970
